Peptidoglycan biosynthesis in Paenibacillus nanensis

Class: Cell wall biogenesis. Proteins placed by automatic annotation (unreviewed entries).

Member: D-alanine--D-alanine ligase (EC 6.3.2.4). Genes: ddl (D3P08_18135, A0A3A1UV04), ddl (D3P08_02565, A0A3A1VHQ3)
  2 D-alanine + ATP = D-alanyl-D-alanine + ADP + phosphate + H(+) [RHEA:11224]
Member: UDP-N-acetylmuramate dehydrogenase (EC 1.3.1.98). Genes: murB (D3P08_04040, A0A3A1VLD3)
  UDP-N-acetyl-alpha-D-muramate + NADP(+) = UDP-N-acetyl-3-O-(1-carboxyvinyl)-alpha-D-glucosamine + NADPH + H(+) [RHEA:12248]
Member: glutamate racemase (EC 5.1.1.3). Genes: murI (D3P08_07160, A0A3A1V0G7)
  L-glutamate = D-glutamate [RHEA:12813]
Member: UDP-N-acetylmuramoyl-L-alanine--D-glutamate ligase (EC 6.3.2.9). Genes: murD (D3P08_04055, A0A3A1VI96)
  UDP-N-acetyl-alpha-D-muramoyl-L-alanine + D-glutamate + ATP = UDP-N-acetyl-alpha-D-muramoyl-L-alanyl-D-glutamate + ADP + phosphate + H(+) [RHEA:16429]
Member: UDP-N-acetylglucosamine 1-carboxyvinyltransferase (EC 2.5.1.7). Genes: murA (D3P08_20710, A0A3A1UPV1), murA (D3P08_18300, A0A3A1US04), murA (D3P08_17655, A0A3A1UV20), murA (D3P08_04035, A0A3A1VI02)
  phosphoenolpyruvate + UDP-N-acetyl-alpha-D-glucosamine = UDP-N-acetyl-3-O-(1-carboxyvinyl)-alpha-D-glucosamine + phosphate [RHEA:18681]
Member: UDP-N-acetylmuramate--L-alanine ligase (EC 6.3.2.8). Genes: murC (D3P08_19865, A0A3A1UPR6)
  UDP-N-acetyl-alpha-D-muramate + L-alanine + ATP = UDP-N-acetyl-alpha-D-muramoyl-L-alanine + ADP + phosphate + H(+) [RHEA:23372]
Member: UDP-N-acetylmuramoyl-L-alanyl-D-glutamate--2,6-diaminopimelate ligase (EC 6.3.2.13). Genes: murE (D3P08_04070, A0A3A1VEJ8)
  UDP-N-acetyl-alpha-D-muramoyl-L-alanyl-D-glutamate + meso-2,6-diaminopimelate + ATP = UDP-N-acetyl-alpha-D-muramoyl-L-alanyl-gamma-D-glutamyl-meso-2,6-diaminopimelate + ADP + phosphate + H(+) [RHEA:23676]
Member: UDP-N-acetylmuramoyl-tripeptide--D-alanyl-D-alanine ligase (EC 6.3.2.10). Genes: murF (D3P08_04065, A0A3A1VEK0)
  D-alanyl-D-alanine + UDP-N-acetyl-alpha-D-muramoyl-L-alanyl-gamma-D-glutamyl-meso-2,6-diaminopimelate + ATP = UDP-N-acetyl-alpha-D-muramoyl-L-alanyl-gamma-D-glutamyl-meso-2,6-diaminopimeloyl-D-alanyl-D-alanine + ADP + phosphate + H(+) [RHEA:28374]
Member: phospho-N-acetylmuramoyl-pentapeptide-transferase (EC 2.7.8.13). Genes: mraY (D3P08_04060, A0A3A1VFJ6)
  UDP-N-acetyl-alpha-D-muramoyl-L-alanyl-gamma-D-glutamyl-meso-2,6-diaminopimeloyl-D-alanyl-D-alanine + di-trans,octa-cis-undecaprenyl phosphate = di-trans,octa-cis-undecaprenyl diphospho-N-acetyl-alpha-D-muramoyl-L-alanyl-D-glutamyl-meso-2,6-diaminopimeloyl-D-alanyl-D-alanine + UMP [RHEA:28386]
Member: undecaprenyldiphospho-muramoylpentapeptide beta-N-acetylglucosaminyltransferase (EC 2.4.1.227). Genes: murG (D3P08_04045, A0A3A1VG82)
  di-trans,octa-cis-undecaprenyl diphospho-N-acetyl-alpha-D-muramoyl-L-alanyl-D-glutamyl-meso-2,6-diaminopimeloyl-D-alanyl-D-alanine + UDP-N-acetyl-alpha-D-glucosamine = di-trans,octa-cis-undecaprenyl diphospho-[N-acetyl-alpha-D-glucosaminyl-(1->4)]-N-acetyl-alpha-D-muramoyl-L-alanyl-D-glutamyl-meso-2,6-diaminopimeloyl-D-alanyl-D-alanine + UDP + H(+) [RHEA:31227]
Other members. Genes: D3P08_19055 (A0A3A1UQM0), D3P08_17740 (A0A3A1UQY1), murE (D3P08_26940, A0A3A1URU4), murE (D3P08_17910, A0A3A1UT47), amj (D3P08_21620, A0A3A1UXV0), D3P08_08275 (A0A3A1UY06), D3P08_07465 (A0A3A1V2S1)
